L-fucose degradation in Sodalis glossinidius str. 'morsitans'

Class: Carbohydrate degradation. Proteins placed by automatic annotation (unreviewed entries).

Sub-pathway: L-lactaldehyde and glycerone phosphate from L-fucose
Step 1 of 3: L-fucose isomerase (EC 5.3.1.25). Genes: fucI (SG0181, Q2NWL9)
  L-fucose = L-fuculose [RHEA:17233]
Step 2 of 3: L-fuculokinase (EC 2.7.1.51). Genes: fucK (SG0180, Q2NWM0)
  L-fuculose + ATP = L-fuculose 1-phosphate + ADP + H(+) [RHEA:12376]
